Organism: Fonsecaea multimorphosa CBS 102226. Proteins placed by automatic annotation (unreviewed entries).

Sub-pathway: L-glutamate 5-semialdehyde from L-glutamate
Step 2 of 2: glutamate-5-semialdehyde dehydrogenase (EC 1.2.1.41). Genes: Z520_01487 (A0A0D2HMB7)
  L-glutamate 5-semialdehyde + phosphate + NADP(+) = L-glutamyl 5-phosphate + NADPH + H(+) [RHEA:19541]

Sub-pathway: L-glutamate 5-semialdehyde from L-ornithine
Step 1 of 1: ornithine aminotransferase (EC 2.6.1.13). Genes: Z520_03090 (A0A0D2K6P4)
  a 2-oxocarboxylate + L-ornithine = L-glutamate 5-semialdehyde + an L-alpha-amino acid [RHEA:13877]

Sub-pathway: L-proline from L-glutamate 5-semialdehyde
Step 1 of 1: pyrroline-5-carboxylate reductase (EC 1.5.1.2). Genes: Z520_11626 (A0A0D2JHD4)
  L-proline + NADP(+) = (S)-1-pyrroline-5-carboxylate + NADPH + 2 H(+) [RHEA:14109]

Not placed at a step:
Other members. Genes: Z520_10429 (A0A0D2JTH3)

Pathway: L-proline biosynthesis (amino-acid biosynthesis) in Fonsecaea multimorphosa CBS 102226.
